# Riboflavin metabolism - Christiangramia fulva
KEGG pathway grs00740
Organism: Christiangramia fulva (Prokaryotes > Bacteria > Bacteroidota > Christiangramia)
Projected from a reference pathway through KEGG orthologs, so not all of it need apply to this organism.
Class: Metabolism > Metabolism of cofactors and vitamins

## Riboflavin biosynthesis, plants and bacteria, GTP => riboflavin/FMN/FAD (module M00125, partly present)
1. GTP => 2,5-Diamino-6-(5-phospho-D-ribosylamino)pyrimidin-4(3H)-one. GTP + 4 H2O <=> Formate + 2,5-Diamino-6-(5-phospho-D-ribosylamino)pyrimidin-4(3H)-one + 2 Orthophosphate (R00425, EC 3.5.4.25). Catalysed by 3,4-dihydroxy 2-butanone 4-phosphate synthase / GTP cyclohydrolase II: ribB (C7S20_18165).
2. 2,5-Diamino-6-(5-phospho-D-ribosylamino)pyrimidin-4(3H)-one => 5-Amino-6-(5'-phosphoribosylamino)uracil. 2,5-Diamino-6-(5-phospho-D-ribosylamino)pyrimidin-4(3H)-one + H2O <=> 5-Amino-6-(5'-phosphoribosylamino)uracil + Ammonia (R03459, EC 3.5.4.26). Catalysed by diaminohydroxyphosphoribosylaminopyrimidine deaminase / 5-amino-6-(5-phosphoribosylamino)uracil reductase: ribD (C7S20_00570).
3. 5-Amino-6-(5'-phosphoribosylamino)uracil => 5-Amino-6-(5'-phospho-D-ribitylamino)uracil. 5-Amino-6-(5'-phospho-D-ribitylamino)uracil + NADP+ <=> 5-Amino-6-(5'-phosphoribosylamino)uracil + NADPH + H+ (R03458, EC 1.1.1.193). Catalysed by diaminohydroxyphosphoribosylaminopyrimidine deaminase / 5-amino-6-(5-phosphoribosylamino)uracil reductase: ribD.
4. 5-Amino-6-(5'-phospho-D-ribitylamino)uracil => 5-Amino-6-(1-D-ribitylamino)uracil. Reaction R07280. No gene is listed for this step.
5. New starting compound: D-Ribulose 5-phosphate => L-3,4-Dihydroxybutan-2-one 4-phosphate. D-Ribulose 5-phosphate <=> L-3,4-Dihydroxybutan-2-one 4-phosphate + Formate (R07281, EC 4.1.99.12). Catalysed by 3,4-dihydroxy 2-butanone 4-phosphate synthase / GTP cyclohydrolase II: ribB.
6. 5-Amino-6-(1-D-ribitylamino)uracil + L-3,4-Dihydroxybutan-2-one 4-phosphate => 6,7-Dimethyl-8-(D-ribityl)lumazine. 5-Amino-6-(1-D-ribitylamino)uracil + L-3,4-Dihydroxybutan-2-one 4-phosphate <=> 6,7-Dimethyl-8-(D-ribityl)lumazine + 2 H2O + Orthophosphate (R04457, EC 2.5.1.78). Catalysed by 6,7-dimethyl-8-ribityllumazine synthase: C7S20_12115.
7. 6,7-Dimethyl-8-(D-ribityl)lumazine => Riboflavin. 2 6,7-Dimethyl-8-(D-ribityl)lumazine <=> Riboflavin + 5-Amino-6-(1-D-ribitylamino)uracil (R00066, EC 2.5.1.9). Catalysed by riboflavin synthase: C7S20_05395.
8. Riboflavin => FMN. ATP + Riboflavin <=> ADP + FMN (R00549, EC 2.7.1.26). Catalysed by riboflavin kinase / FMN adenylyltransferase: C7S20_04410.
9. FMN => FAD. ATP + FMN <=> Diphosphate + FAD (R00161, EC 2.7.7.2). Catalysed by riboflavin kinase / FMN adenylyltransferase: C7S20_04410.
